MapMan bin: RNA biosynthesis > RNA polymerase II-dependent transcription > transcription co-activation > SAGA complex > DUB histone deubiquitinating module > component SGF11
Species: Oryza sativa ssp. japonica
Database: MapMan bin assignment (PLAZA 5.0)
Identifier: 15.3.4.3.2.1
Parent bin: RNA biosynthesis > RNA polymerase II-dependent transcription > transcription co-activation > SAGA complex > DUB histone deubiquitinating module

Genes assigned to this bin (1):
- LOC4338504 (SAGA-associated factor 11)
